Organism: Rattus norvegicus (translated from human by orthology)

Regulation collected from pathway and interaction resources:
- Atr acts on [this gene product] [SPIKE; PMID 18077418]
- A0A0G2JSI8 regulates transcription of [this gene product] [HTRIdb; PMID 20610535]
- Binding partners, no direction known: Hgh1 [HPRD, SPIKE; PMID 16169070, 17145710]

Target: A6IS14
Identifier: A6IS14